Cell cycle organisation > cell cycle control > cyclin-dependent regulation > cyclin activities
Tarenaya hassleriana, MapMan bin assignment (PLAZA 5.0)

Identifier: 13.1.1.1
Parent bin: Cell cycle organisation > cell cycle control > cyclin-dependent regulation
Child terms with annotated genes: Cell cycle organisation > cell cycle control > cyclin-dependent regulation > cyclin activities > cyclin (CYCA) (10); Cell cycle organisation > cell cycle control > cyclin-dependent regulation > cyclin activities > cyclin (CYL1) (2); Cell cycle organisation > cell cycle control > cyclin-dependent regulation > cyclin activities > cyclin (SDS) (1); Cell cycle organisation > cell cycle control > cyclin-dependent regulation > cyclin activities > cyclin (CYCB) (7); Cell cycle organisation > cell cycle control > cyclin-dependent regulation > cyclin activities > cyclin (CYCC) (3); Cell cycle organisation > cell cycle control > cyclin-dependent regulation > cyclin activities > cyclin (CYCD) (20); Cell cycle organisation > cell cycle control > cyclin-dependent regulation > cyclin activities > cyclin (CYCH) (2); Cell cycle organisation > cell cycle control > cyclin-dependent regulation > cyclin activities > cyclin (CYCJ) (1); Cell cycle organisation > cell cycle control > cyclin-dependent regulation > cyclin activities > cyclin (CYCP) (9); Cell cycle organisation > cell cycle control > cyclin-dependent regulation > cyclin activities > cyclin (CYCL) (1); Cell cycle organisation > cell cycle control > cyclin-dependent regulation > cyclin activities > cyclin (CYCT) (5)

Cell cycle organisation > cell cycle control > cyclin-dependent regulation > cyclin activities > cyclin (CYCA) (10):
THA.LOC104820502 THA.LOC104812477 THA.LOC104808211 THA.LOC104813571 THA.LOC104814180 THA.LOC104806825 THA.LOC104825754 THA.LOC104799792 THA.LOC104815036 THA.LOC104808251

Cell cycle organisation > cell cycle control > cyclin-dependent regulation > cyclin activities > cyclin (CYL1) (2):
THA.LOC104807263, THA.LOC104807591

Cell cycle organisation > cell cycle control > cyclin-dependent regulation > cyclin activities > cyclin (SDS) (1):
- THA.LOC104805940

Cell cycle organisation > cell cycle control > cyclin-dependent regulation > cyclin activities > cyclin (CYCB) (7):
THA.LOC104800470, THA.LOC104804291, THA.LOC104809968, THA.LOC104811466, THA.LOC104816598, THA.LOC104816953, THA.LOC104819723

Cell cycle organisation > cell cycle control > cyclin-dependent regulation > cyclin activities > cyclin (CYCC) (3):
THA.LOC104818977 THA.LOC104822487 THA.LOC104822488

Cell cycle organisation > cell cycle control > cyclin-dependent regulation > cyclin activities > cyclin (CYCD) (20):
- THA.LOC104819878
- THA.LOC104801190
- THA.LOC104807672
- THA.LOC104822061
- THA.LOC104807630
- THA.LOC104804207
- THA.LOC104824906
- THA.LOC104798748
- THA.LOC104825762
- THA.LOC104800048
- THA.LOC104821243
- THA.LOC104827025
- THA.LOC104819565
- THA.LOC104816094
- THA.LOC104814177
- THA.LOC104806812
- THA.LOC104807251
- THA.LOC104799808
- THA.LOC104804384
- THA.LOC104827416

Cell cycle organisation > cell cycle control > cyclin-dependent regulation > cyclin activities > cyclin (CYCH) (2):
- THA.LOC104818706
- THA.LOC104821717

Cell cycle organisation > cell cycle control > cyclin-dependent regulation > cyclin activities > cyclin (CYCJ) (1):
- THA.LOC104824117

Cell cycle organisation > cell cycle control > cyclin-dependent regulation > cyclin activities > cyclin (CYCP) (9):
THA.LOC104818695 THA.LOC104817215 THA.LOC104802501 THA.LOC104801652 THA.LOC104817185 THA.LOC104823050 THA.LOC104802472 THA.LOC104818300 THA.LOC104808498

Cell cycle organisation > cell cycle control > cyclin-dependent regulation > cyclin activities > cyclin (CYCL) (1):
THA.LOC104826738

Cell cycle organisation > cell cycle control > cyclin-dependent regulation > cyclin activities > cyclin (CYCT) (5):
- THA.LOC104812562
- THA.LOC104812898
- THA.LOC104806208
- THA.LOC104822833
- THA.LOC104811369
